A KEGG organism pathway
Organism: Phaethon lepturus (White-tailed tropicbird) (Eukaryotes > Animals > Birds > other Neoaves)
Projected from a reference pathway through KEGG orthologs, so not all of it need apply to this organism.

## Reaction sequence 1
1) Dolichyl phosphate => N-Acetyl-D-glucosaminyldiphosphodolichol. UDP-N-acetyl-alpha-D-glucosamine + Dolichyl phosphate <=> UMP + N-Acetyl-D-glucosaminyldiphosphodolichol (R05969, EC 2.7.8.15). Catalysed by UDP-N-acetylglucosamine--dolichyl-phosphate N-acetylglucosaminephosphotransferase: DPAGT1 (104624196).
2) N-Acetyl-D-glucosaminyldiphosphodolichol => N,N'-Chitobiosyldiphosphodolichol. UDP-N-acetyl-D-glucosamine + N-Acetyl-D-glucosaminyldiphosphodolichol <=> UDP + N,N'-Chitobiosyldiphosphodolichol (R05970, EC 2.4.1.141). Catalysed by beta-1,4-N-acetylglucosaminyltransferase: 104627789; beta-1,4-N-acetylglucosaminyltransferase: ALG14 (104617938).
3) N,N'-Chitobiosyldiphosphodolichol => (GlcNAc)2 (Man)1 (PP-Dol)1. GDP-D-mannose + N,N'-Chitobiosyldiphosphodolichol <=> GDP + G00003 (R05972, EC 2.4.1.142). Catalysed by beta-1,4-mannosyltransferase: ALG1 (104614594).
4) (GlcNAc)2 (Man)1 (PP-Dol)1 => (GlcNAc)2 (Man)2 (PP-Dol)1. GDP-D-mannose + G00003 <=> GDP + G00004 (R05973, EC 2.4.1.132). Catalysed by alpha-1,3/alpha-1,6-mannosyltransferase: ALG2 (104622213).
5) (GlcNAc)2 (Man)2 (PP-Dol)1 => (GlcNAc)2 (Man)3 (PP-Dol)1. GDP-D-mannose + G00004 <=> GDP + G00005 (R06238, EC 2.4.1.257). Catalysed by alpha-1,3/alpha-1,6-mannosyltransferase: ALG2.
6) (GlcNAc)2 (Man)3 (PP-Dol)1 => (GlcNAc)2 (Man)4 (PP-Dol)1. G00005 + GDP-D-mannose <=> G10526 + GDP (R06127, EC 2.4.1.131). Catalysed by alpha-1,2-mannosyltransferase: ALG11 (104620658).
7) (GlcNAc)2 (Man)4 (PP-Dol)1 => (GlcNAc)2 (Man)5 (PP-Dol)1. G10526 + GDP-D-mannose <=> G00006 + GDP (R06128, EC 2.4.1.131). Catalysed by alpha-1,2-mannosyltransferase: ALG11.
8) (GlcNAc)2 (Man)5 (PP-Dol)1 => (GlcNAc)2 (Man)6 (PP-Dol)1. Dolichyl phosphate D-mannose + G00006 <=> Dolichyl phosphate + G10595 (R06258, EC 2.4.1.258). Catalysed by alpha-1,3-mannosyltransferase: ALG3 (104617238).
9) (GlcNAc)2 (Man)6 (PP-Dol)1 => (GlcNAc)2 (Man)7 (PP-Dol)1. Dolichyl phosphate D-mannose + G10595 <=> Dolichyl phosphate + G10596 (R06259, EC 2.4.1.259). Catalysed by alpha-1,2-mannosyltransferase: ALG9 (104624272).
10) (GlcNAc)2 (Man)7 (PP-Dol)1 => (GlcNAc)2 (Man)8 (PP-Dol)1. Dolichyl phosphate D-mannose + G10596 <=> Dolichyl phosphate + G10597 (R06260, EC 2.4.1.260). Catalysed by alpha-1,6-mannosyltransferase: ALG12 (104614394).
11) (GlcNAc)2 (Man)8 (PP-Dol)1 => (GlcNAc)2 (Man)9 (PP-Dol)1. Dolichyl phosphate D-mannose + G10597 <=> Dolichyl phosphate + G00007 (R06261, EC 2.4.1.261). Catalysed by alpha-1,2-mannosyltransferase: ALG9.
12) From the substrate of step 1: Dolichyl phosphate => Dolichyl beta-D-glucosyl phosphate. UDP-glucose + Dolichyl phosphate <=> UDP + Dolichyl beta-D-glucosyl phosphate (R01005, EC 2.4.1.117). Catalysed by dolichyl-phosphate beta-glucosyltransferase: 104614697.
13) Dolichyl beta-D-glucosyl phosphate + (GlcNAc)2 (Man)9 (PP-Dol)1 => (Glc)1 (GlcNAc)2 (Man)9 (PP-Dol)1. Dolichyl D-glucosyl phosphate + G00007 <=> Dolichyl phosphate + G10598 (R06262, EC 2.4.1.267). Catalysed by alpha-1,3-glucosyltransferase: ALG6 (104614176).
14) (Glc)1 (GlcNAc)2 (Man)9 (PP-Dol)1 => (Glc)2 (GlcNAc)2 (Man)9 (PP-Dol)1. Dolichyl D-glucosyl phosphate + G10598 <=> Dolichyl phosphate + G10599 (R06263, EC 2.4.1.265). Catalysed by alpha-1,3-glucosyltransferase: ALG8 (104614286).
15) (Glc)2 (GlcNAc)2 (Man)9 (PP-Dol)1 => (Glc)3 (GlcNAc)2 (Man)9 (PP-Dol)1. Dolichyl D-glucosyl phosphate + G10599 <=> Dolichyl phosphate + G00008 (R06264, EC 2.4.1.256). Catalysed by alpha-1,2-glucosyltransferase: 104614469.

## Reaction sequence 2
1) (GlcNAc)3 (Man)5 (Asn)1 => (GlcNAc)3 (Man)3 (Asn)1. G00013 + 2 H2O <=> G00014 + 2 alpha-D-Mannose (R05984, EC 3.2.1.114). Catalysed by alpha-mannosidase II: MAN2A2 (104624182).
2) (GlcNAc)3 (Man)3 (Asn)1 => (GlcNAc)4 (Man)3 (Asn)1. UDP-N-acetyl-D-glucosamine + G00014 <=> UDP + G00015 (R05985, EC 2.4.1.143). Catalysed by alpha-1,6-mannosyl-glycoprotein beta-1,2-N-acetylglucosaminyltransferase: MGAT2 (104625192).
3) (GlcNAc)4 (Man)3 (Asn)1 => (GlcNAc)5 (Man)3 (Asn)1. UDP-N-acetyl-D-glucosamine + G00015 <=> UDP + G00019 (R05986, EC 2.4.1.144). Catalysed by beta-1,4-mannosyl-glycoprotein beta-1,4-N-acetylglucosaminyltransferase: MGAT3 (104616622).
4) From the product of step 2: (GlcNAc)4 (Man)3 (Asn)1 => (GlcNAc)5 (Man)3 (Asn)1. UDP-N-acetyl-D-glucosamine + G00015 <=> UDP + G00020 (R05987, EC 2.4.1.145). Catalysed by alpha-1,3-mannosylglycoprotein beta-1,4-N-acetylglucosaminyltransferase A/B: MGAT4B (104623714), MGAT4A (104614277), 104617674.
5) (GlcNAc)5 (Man)3 (Asn)1 => (GlcNAc)6 (Man)3 (Asn)1. UDP-N-acetyl-D-glucosamine + G00020 <=> UDP + G00021 (R05991, EC 2.4.1.155). Catalysed by alpha-1,3(6)-mannosylglycoprotein beta-1,6-N-acetyl-glucosaminyltransferase: MGAT5 (104623623).
6) (GlcNAc)6 (Man)3 (Asn)1 => (GlcNAc)7 (Man)3 (Asn)1. UDP-N-acetyl-D-glucosamine + G00021 <=> UDP + G00022 (R05992, EC 2.4.1.201). Catalysed by alpha-1,3-mannosylglycoprotein beta-1,4-N-acetylglucosaminyltransferase C: 104620368, MGAT4C (104626072).
7) From the product of step 2: (GlcNAc)4 (Man)3 (Asn)1 => Core fucose. GDP-L-fucose + G00015 <=> GDP + Core fucose (R05988, EC 2.4.1.68). Catalysed by glycoprotein 6-alpha-L-fucosyltransferase: FUT8 (104624023).
8) Core fucose => (Gal)2 (GlcNAc)4 (LFuc)1 (Man)3 (Asn)1. 2 UDP-D-galactose + Core fucose <=> 2 UDP + G00017 (R05989, EC 2.4.1.38). Catalysed by beta-1,4-galactosyltransferase 1: B4GALT1 (104625205); beta-1,4-galactosyltransferase 2: B4GALT2 (104628360); beta-1,4-galactosyltransferase 3: 104616697, B4GALT3 (104627641).
9) (Gal)2 (GlcNAc)4 (LFuc)1 (Man)3 (Asn)1 => DS 3. 2 CMP-N-acetylneuraminate + G00017 <=> 2 CMP + DS 3 (R05990, EC 2.4.3.1). Catalysed by beta-galactoside alpha-2,6-sialyltransferase (sialyltransferase 1): 104618677.

## Further reactions
- (GlcNAc)2 (Man)9 (Asn)1 => (GlcNAc)2 (Man)8 (Asn)1. H2O + G00011 <=> D-Mannose + G10694 (R06722, EC 3.2.1.209). Catalysed by endoplasmic reticulum Man9GlcNAc2 1,2-alpha-mannosidase: MAN1B1 (104628617).
- (GlcNAc)2 (Man)8 (Asn)1 => (GlcNAc)2 (Man)5 (Asn)1. G10694 + 3 H2O <=> G00012 + 3 D-Mannose (R12479, EC 3.2.1.113). Catalysed by mannosyl-oligosaccharide alpha-1,2-mannosidase: 104622588, MAN1C1 (104628480).
- (Glc)3 (GlcNAc)2 (Man)9 (PP-Dol)1 + Protein asparagine => Dolichyl diphosphate + (Glc)3 (GlcNAc)2 (Man)9 (Asn)1. Protein asparagine + G00008 <=> Dolichyl diphosphate + G00009 (R05976, EC 2.4.99.18). Catalysed by dolichyl-diphosphooligosaccharide---protein glycosyltransferase: STT3B (104624085), STT3A (104618573); dolichyl-diphosphooligosaccharide---protein glycosyltransferase subunit 1 (ribophorin I): RPN1 (104614577); dolichyl-diphosphooligosaccharide---protein glycosyltransferase subunit 2 (ribophorin II): RPN2 (104620669); dolichyl-diphosphooligosaccharide---protein glycosyltransferase subunit DDOST/WBP1: DDOST (104613707); dolichyl-diphosphooligosaccharide---protein glycosyltransferase subunit MAGT1/TUSC3: 104621115, MAGT1 (104620889); oligosaccharyltransferase complex subunit OSTC: OSTC (104619470); transmembrane protein 258: TMEM258 (104620137).
- Dolichol => Dolichyl phosphate. CTP + Dolichol <=> CDP + Dolichyl phosphate (R01018, EC 2.7.1.108). Catalysed by dolichol kinase: DOLK (104615668).
- GDP-mannose + Dolichyl phosphate => Dolichyl phosphate D-mannose. GDP-mannose + Dolichyl phosphate <=> GDP + Dolichyl phosphate D-mannose (R01009, EC 2.4.1.83). Catalysed by dolichol-phosphate mannosyltransferase: DPM1 (104615228); dolichol phosphate-mannose biosynthesis regulatory protein: DPM2 (104615657).
- (GlcNAc)2 (Man)5 (Asn)1 => (GlcNAc)3 (Man)5 (Asn)1. UDP-N-acetyl-D-glucosamine + G00012 <=> UDP + G00013 (R05983, EC 2.4.1.101). Catalysed by alpha-1,3-mannosyl-glycoprotein beta-1,2-N-acetylglucosaminyltransferase: MGAT1 (104613724).
- Dolichyl diphosphate => Dolichyl phosphate. Dolichyl diphosphate + H2O <=> Dolichyl phosphate + Orthophosphate (R01004, EC 3.6.1.43). Catalysed by dolichyldiphosphatase: DOLPP1 (104626598).
- Polyprenol => Dolichol. Dolichol + NADP+ <=> Polyprenol + NADPH + H+ (R12299, EC 1.3.1.94). Catalysed by 3-oxo-5-alpha-steroid 4-dehydrogenase 3 / polyprenol reductase: SRD5A3 (104615121).
- ditrans,polycis-Polyprenal => Dolichal. Dolichal + NADP+ <=> ditrans,polycis-Polyprenal + NADPH + H+ (R13444, EC 1.3.1.94). Catalysed by 3-oxo-5-alpha-steroid 4-dehydrogenase 3 / polyprenol reductase: SRD5A3.

## Interactions and regulation (reference wiring, genes placed by orthology)
- Key: -> activation, -| inhibition, => induced expression, =| repressed expression, --- binding, -+- dissociation, ..> indirect effect, -/- lost interaction, ... state change.
- MAN1B1 is linked to MAN1C1/104622588 [MAN1A_C] (relation type not given)
- MAN1C1/104622588 [MAN1A_C] is linked to MGAT1 (relation type not given)

## Other genes on the map
- ST6GAL2 (104619275): LOW QUALITY PROTEIN: beta-galactoside alpha-2,6-sialyltransferase 2 [K00779; EC 2.4.3.1]

This pathway is N-Glycan biosynthesis - Phaethon lepturus (White-tailed tropicbird).
KEGG pathway plet00510
Class: Metabolism > Glycan biosynthesis and metabolism

## Modules complete in this genome
- N-glycan precursor biosynthesis (M00055)
- N-glycan biosynthesis, complex type (M00075)
